Glycolysis in Onishia taeanensis

Class: Carbohydrate degradation. Proteins placed by automatic annotation (unreviewed entries).

Sub-pathway: D-glyceraldehyde 3-phosphate and glycerone phosphate from D-glucose
Step 2 of 4: glucose-6-phosphate isomerase (EC 5.3.1.9). Genes: pgi (SAMN05216571_101112, A0A1G7MX80), pgi (SAMN05216571_101215, A0A1G7N3Q6)
  alpha-D-glucose 6-phosphate = beta-D-fructose 6-phosphate [RHEA:11816]
Step 3 of 4: diphosphate--fructose-6-phosphate 1-phosphotransferase (EC 2.7.1.90). Genes: pfp (SAMN05216571_11229, A0A1G7TXN0)
  beta-D-fructose 6-phosphate + diphosphate = beta-D-fructose 1,6-bisphosphate + phosphate + H(+) [RHEA:13613]
Step 4 of 4: fructose-bisphosphate aldolase (EC 4.1.2.13). Genes: SAMN05216571_11435 (A0A1G7UDF1)
  beta-D-fructose 1,6-bisphosphate = D-glyceraldehyde 3-phosphate + dihydroxyacetone phosphate [RHEA:14729]

Sub-pathway: D-glyceraldehyde 3-phosphate from glycerone phosphate
Step 1 of 1: triose-phosphate isomerase (EC 5.3.1.1). Genes: tpiA (SAMN05216571_10936, A0A1G7T6M9)
  D-glyceraldehyde 3-phosphate = dihydroxyacetone phosphate [RHEA:18585]

Sub-pathway: pyruvate from D-glyceraldehyde 3-phosphate
Step 2 of 5: phosphoglycerate kinase (EC 2.7.2.3). Genes: pgk (SAMN05216571_11434, A0A1G7UD18)
  (2R)-3-phosphoglycerate + ATP = (2R)-3-phospho-glyceroyl phosphate + ADP [RHEA:14801]
Step 3 of 5: phosphoglycerate mutase (2,3-diphosphoglycerate-dependent) (EC 5.4.2.11); phosphoglycerate mutase (2,3-diphosphoglycerate-independent) (EC 5.4.2.12). Genes: gpmI (SAMN05216571_105126, A0A1G7RZH3)
  (2R)-2-phosphoglycerate = (2R)-3-phosphoglycerate [RHEA:15901]
Step 4 of 5: phosphopyruvate hydratase (EC 4.2.1.11). Genes: eno (SAMN05216571_102100, A0A1G7P3P6)
  (2R)-2-phosphoglycerate = phosphoenolpyruvate + H2O [RHEA:10164]
Step 5 of 5: pyruvate kinase (EC 2.7.1.40). Genes: SAMN05216571_103346 (A0A1G7QQG4)
  pyruvate + ATP = phosphoenolpyruvate + ADP + H(+) [RHEA:18157]
